EMBL GEMs Nonomuraea pusilla DSM 43357: Fatty Acid Metabolism
Organism: Nonomuraea pusilla DSM 43357
7 reactions and 4 genes.
The model file names no subsystems; reactions are grouped by the subsystem or pathway that their identifiers have in BiGG, VMH, KEGG or MetaCyc, so a group may be only a fragment of its pathway.

- H+ + NADPH + O2 + Palmitoyl-CoA (n-C16:0CoA) => 2 H2O + Hexadecenoyl-CoA (n-C16:1CoA) + NADP+ in the cytosol. Palmitoyl CoA desaturase  n C160CoA   n C161CoA (EC 1.14.19.1), encoded by WP_091098114.1.
- H+ + NADPH + O2 + Stearoyl-CoA (n-C18:0CoA) => 2 H2O + NADP+ + Octadecenoyl-CoA (n-C18:1CoA) in the cytosol. Stearoyl CoA desaturase  n C180CoA   n C181CoA (EC 1.14.19.1), encoded by WP_055502839.1 or WP_091098114.1.
- Dodecanoate (n-C12:0) + 3 H+ + Malonyl-CoA + 2 NADPH => CO2 + CoA + H2O + 2 NADP+ + Tetradecanoate (n-C14:0) in the cytosol. Fatty acid synthase  n C140 (EC 2.3.1.85), encoded by WP_091103452.1.
- H2O + Phosphatidyl 1D myo inositol => 1,2-Diacyl-sn-glycerol (dihexadecanoyl, n-C16:0) + H+ + 1D-myo-Inositol 1-phosphate in the cytosol. PLCD, encoded by WP_091105613.1.
- H2O + Phosphatidylethanolamine (dihexadecanoyl, n-C16:0) => 2-Acyl-sn-glycero-3-phosphoethanolamine (n-C16:0) + H+ + Hexadecanoate (n-C16:0) in the cytosol. PLIPA1E160 (EC 3.1.1.32), no gene assigned.
- H2O + Phosphatidylethanolamine (dioctadecanoyl, n-C18:0) => 2-Acyl-sn-glycero-3-phosphoethanolamine (n-C18:0) + H+ + Octadecanoate (n-C18:0) in the cytosol. PLIPA1E180 (EC 3.1.1.32), no gene assigned.
- 3 H+ + Malonyl-CoA + 2 NADPH + Octadecanoate (n-C18:0) => CO2 + CoA + H2O + 2 NADP+ + Arachidic acid in the cytosol. FAS200, no gene assigned.